MapMan bin: Solute transport > carrier-mediated transport > plastidial iron permease (PIC1)
Species: Chara braunii
Database: MapMan bin assignment (PLAZA 5.0)
Identifier: 24.2.24
Parent bin: Solute transport > carrier-mediated transport

Genes assigned to this bin (2):
- CBR_g39267
- CBR_g28861
